Organism: Parvularcula marina. Proteins placed by automatic annotation (unreviewed entries).

Sub-pathway: sulfite from sulfate
Step 1 of 3: sulfate adenylyltransferase (EC 2.7.7.4). Genes: cysD (DX908_05820, A0A371RHB5)
  sulfate + ATP + H(+) = adenosine 5'-phosphosulfate + diphosphate [RHEA:18133]
Step 1 of 3: sulfate adenylyltransferase (EC 2.7.7.4); adenylyl-sulfate kinase (EC 2.7.1.25). Genes: cysN (DX908_05825, A0A371RHC1)
  sulfate + ATP + H(+) = adenosine 5'-phosphosulfate + diphosphate [RHEA:18133]
  adenosine 5'-phosphosulfate + ATP = 3'-phosphoadenylyl sulfate + ADP + H(+) [RHEA:24152]

Pathway: hydrogen sulfide biosynthesis (sulfur metabolism) in Parvularcula marina.
